DUMP biosynthesis in Streptomyces palmae

Class: Pyrimidine metabolism. Proteins placed by automatic annotation (unreviewed entries).

Sub-pathway: dUMP from dCTP
Step 1 of 1: dCTP deaminase (dUMP-forming) (EC 3.5.4.30). Genes: dcd (E4099_10220, A0A4Z0HBH2)
  dCTP + 2 H2O = dUMP + NH4(+) + diphosphate [RHEA:19205]

Sub-pathway: dUMP from dCTP (dUTP route)
Step 2 of 2: dUTP diphosphatase (EC 3.6.1.23). Genes: dut (E4099_19635, A0A4Z0GYW7)
  dUTP + H2O = dUMP + diphosphate + H(+) [RHEA:10248]
